A KEGG organism pathway
Organism: Xanthomonas cucurbitae (Prokaryotes > Bacteria > other Gammaproteobacteria > Xanthomonas)
Genes are placed on KEGG's reference pathway by orthology. The organism may not use every step.
Only part of this genome's gene assignments is listed here.

Genes
  pgaC (EBN15_07725): poly-beta-1,6-N-acetyl-D-glucosamine synthase [K11936; EC 2.4.1.-]
  pgaD (EBN15_07720): biofilm PGA synthesis protein PgaD [K11937]
  EBN15_09420: undecaprenyl-phosphate glucose phosphotransferase [K13656; EC 2.7.8.31]
  EBN15_09440: glycosyltransferase family 1 protein [K13657; EC 2.4.1.252]
  EBN15_09445: glycosyltransferase [K13658; EC 2.4.1.251]
  EBN15_09455: glycosyltransferase family 1 protein [K13659; EC 2.4.1.264]

This pathway is Exopolysaccharide biosynthesis - Xanthomonas cucurbitae.
KEGG pathway xcz00543
Class: Metabolism > Glycan biosynthesis and metabolism
